Selenocysteinyl-tRNA(Sec) biosynthesis in Kocuria varians

Class: Aminoacyl-tRNA biosynthesis. Proteins placed by automatic annotation (unreviewed entries).

Sub-pathway: L-seryl-tRNA(Sec) from L-serine and tRNA(Sec)
Step 1 of 1: serine--tRNA ligase (EC 6.1.1.11). Genes: serS (KVA01_09490, A0A4Y4D530), serS (CIB50_0001148, A0A7D7L2Q7)
  tRNA(Sec) + L-serine + ATP = L-seryl-tRNA(Sec) + AMP + diphosphate + H(+) [RHEA:42580]
  tRNA(Ser) + L-serine + ATP = L-seryl-tRNA(Ser) + AMP + diphosphate + H(+) [RHEA:12292]

Sub-pathway: selenocysteinyl-tRNA(Sec) from L-seryl-tRNA(Sec) (bacterial route)
Step 1 of 1: L-seryl-tRNA(Sec) selenium transferase (EC 2.9.1.1). Genes: selA (KVA01_20700, A0A4Y4D416), selA (CIB50_0002372, A0A7D7L0F2)
  L-seryl-tRNA(Sec) + selenophosphate + H(+) = L-selenocysteinyl-tRNA(Sec) + phosphate [RHEA:22728]
